Organism: Ruminiclostridium cellulolyticum H10, genome GCF_000022065.1 (Clostridia); 7 of 9 orthologous groups of one pathway present.

- NadB, Aspartate oxidase (COG0029; EC 1.4.3.16): CCEL_RS17460 (WP_015926819.1, 534 aa)
  L-aspartate + O2 = iminosuccinate + H2O2
- NadA, Quinolinate synthase (COG0379; EC 2.5.1.72): CCEL_RS17465 (WP_015926820.1, 304 aa)
  iminosuccinate + dihydroxyacetone phosphate = quinolinate + phosphate + 2 H2O + H(+)
- NadC, Nicotinate-nucleotide pyrophosphorylase (COG0157; EC 2.4.2.19): CCEL_RS17455 (WP_015926818.1, 278 aa)
  nicotinate beta-D-ribonucleotide + CO2 + diphosphate = quinolinate + 5-phospho-alpha-D-ribose 1-diphosphate + 2 H(+)
- PncB, Nicotinate phosphoribosyltransferase (COG1488; EC 6.3.4.21): CCEL_RS15025 (WP_015926340.1, 479 aa)
  5-phospho-alpha-D-ribose 1-diphosphate + nicotinate + ATP + H2O = nicotinate beta-D-ribonucleotide + ADP + phosphate + diphosphate
- NadD, Nicotinate mononucleotide adenylyltransferase (COG1057; EC 2.7.7.18): CCEL_RS06855 (WP_015924865.1, 204 aa)
  nicotinate beta-D-ribonucleotide + ATP + H(+) = deamido-NAD(+) + diphosphate
- NadE, NAD+ synthase (COG0171; EC 6.3.1.5): CCEL_RS06015 (WP_015924709.1, 642 aa)
  deamido-NAD(+) + NH4(+) + ATP = AMP + diphosphate + NAD(+) + H(+)
- PncC, Nicotinamide mononucleotide deamidase (COG1546; EC 3.5.1.42): CCEL_RS03430 (WP_015924223.1, 415 aa)
  beta-nicotinamide D-ribonucleotide + H2O = nicotinate beta-D-ribonucleotide + NH4(+)
Not found in this genome: NadR (COG1056), NadR3 (COG3172)

Pathway or system: NAD biosynthesis.
